Riboflavin biosynthesis in Vitis vinifera

Class: Cofactor biosynthesis. Proteins placed by automatic annotation (unreviewed entries).

Sub-pathway: 5-amino-6-(D-ribitylamino)uracil from GTP
Step 1 of 4: GTP cyclohydrolase II (EC 3.5.4.25). Genes: VIT_06s0004g04080 (D7SKL8), VIT_07s0191g00190 (D7TRM4), VIT_03s0017g00650 (F6HTH9)
  GTP + 4 H2O = 2,5-diamino-6-hydroxy-4-(5-phosphoribosylamino)-pyrimidine + formate + 2 phosphate + 3 H(+) [RHEA:23704]
Step 3 of 4. Genes: VIT_04s0023g00680 (D7SPN7)
  5-amino-6-(5-phospho-D-ribosylamino)uracil + H2O = 5,6-diaminouracil + D-ribose 5-phosphate [RHEA:55020]
  2,5-diamino-6-hydroxy-4-(5-phosphoribosylamino)-pyrimidine + H2O = 2,5,6-triamino-4-hydroxypyrimidine + D-ribose 5-phosphate [RHEA:23436]

Sub-pathway: riboflavin from 2-hydroxy-3-oxobutyl phosphate and 5-amino-6-(D-ribitylamino)uracil
Step 1 of 2: 6,7-dimethyl-8-ribityllumazine synthase (EC 2.5.1.78). Genes: VIT_05s0094g01490 (D7T2N4)
  (2S)-2-hydroxy-3-oxobutyl phosphate + 5-amino-6-(D-ribitylamino)uracil = 6,7-dimethyl-8-(1-D-ribityl)lumazine + phosphate + 2 H2O + H(+) [RHEA:26152]

Not placed at a step:
Other members. Genes: VIT_15s0046g02860 (D7UC86)
